A KEGG organism pathway
Organism: Salinicola sp. JS01 (Prokaryotes > Bacteria > other Gammaproteobacteria > Salinicola)
The steps and any description are KEGG's general ones. This genome's genes are matched to them by orthology.

Reactions:
- 5-Aminopentanamide => 5-Aminopentanoate. 5-Aminopentanamide + H2O <=> 5-Aminopentanoate + Ammonia (R02273, EC 3.5.1.30). Catalysed by 5-aminopentanamidase: QO259_13655.
- 5-Aminopentanoate <=> 5-Oxopentanoate. 5-Aminopentanoate + 2-Oxoglutarate <=> 5-Oxopentanoate + L-Glutamate (R02274, EC 2.6.1.48). Catalysed by 5-aminovalerate/4-aminobutyrate aminotransferase: gabT (QO259_19010).
- 5-Oxopentanoate <=> Glutarate. 5-Oxopentanoate + NAD+ + H2O <=> Glutarate + NADH + H+ (R02401, EC 1.2.1.20). Catalysed by succinate-semialdehyde dehydrogenase / glutarate-semialdehyde dehydrogenase: QO259_03445, QO259_05775, QO259_13735, gabD (QO259_17990).
- Glutaryl-CoA => Crotonoyl-CoA. Glutaryl-CoA + Electron-transferring flavoprotein <=> Crotonoyl-CoA + Reduced electron-transferring flavoprotein + CO2 (R02488, EC 1.3.8.6). Catalysed by glutaryl-CoA dehydrogenase: QO259_09065.
- Acetoacetyl-CoA => Acetyl-CoA. 2 Acetyl-CoA <=> CoA + Acetoacetyl-CoA (R00238, EC 2.3.1.9). Catalysed by acetyl-CoA C-acetyltransferase: QO259_01465, QO259_03210, QO259_18450.
- L-Lysine <=> D-Lysine (R00460, EC 5.1.1.10). Catalysed by amino-acid racemase: QO259_17020.
- 2-Oxoadipate => (R)-2-Hydroxyglutarate. 2-Oxoadipate + Oxygen <=> (R)-2-Hydroxyglutarate + CO2 (R13011, EC 1.13.11.93). Catalysed by 2-oxoadipate dioxygenase/decarboxylase: QO259_06835.
- [Dihydrolipoyllysine-residue succinyltransferase] S-glutaryldihydrolipoyllysine => Glutaryl-CoA. Glutaryl-CoA + Enzyme N6-(dihydrolipoyl)lysine <=> CoA + [Dihydrolipoyllysine-residue succinyltransferase] S-glutaryldihydrolipoyllysine (R02571, EC 2.3.1.61). Catalysed by 2-oxoglutarate dehydrogenase E2 component (dihydrolipoamide succinyltransferase): odhB (QO259_11610).
- Enzyme N6-(dihydrolipoyl)lysine => Enzyme N6-(lipoyl)lysine. Enzyme N6-(dihydrolipoyl)lysine + NAD+ <=> Enzyme N6-(lipoyl)lysine + NADH + H+ (R07618, EC 1.8.1.4). Catalysed by dihydrolipoyl dehydrogenase: lpdA (QO259_11605).
- 4-Trimethylammoniobutanal => 4-Trimethylammoniobutanoate. 4-Trimethylammoniobutanal + NAD+ + H2O <=> 4-Trimethylammoniobutanoate + NADH + H+ (R03283, EC 1.2.1.3). Catalysed by aldehyde dehydrogenase (NAD+): QO259_11145.
- 4-Trimethylammoniobutanoate => Carnitine. 4-Trimethylammoniobutanoate + 2-Oxoglutarate + Oxygen <=> Carnitine + Succinate + CO2 (R02397, EC 1.14.11.1). Catalysed by gamma-butyrobetaine dioxygenase: QO259_15275.

This pathway is Lysine degradation - Salinicola sp. JS01.
KEGG pathway sajs00310
Class: Metabolism > Amino acid metabolism
